Glutathione metabolism in Aliivibrio finisterrensis
Subsystem of Aliivibrio_finisterrensis_MAG_01_testmultiplegenomes (TheMEMOLab/SalmonMicrobialGenomeAtlas_SMGA), a genome-scale metabolic model of Aliivibrio finisterrensis. It holds 4 reactions and 6 genes.
The model file names no subsystems; reactions are grouped by the subsystem or pathway that their identifiers have in BiGG, VMH, KEGG or MetaCyc, so a group may be only a fragment of its pathway.

reaction | equation | compartment | EC | gene rule | PMID
R_rxn00650: L cysteinylglycine dipeptidase | H2O + Cys Gly ⇌ Glycine + L-Cysteine | cytosol | 3.4.11.1, 3.4.11.2, 3.4.11.23 | Aliivibrio_finisterrensis_MAG_01__testmultiplegenomes.RAST.CDS.809 or Aliivibrio_finisterrensis_MAG_01__testmultiplegenomes.RAST.CDS.327 | -
R_rxn00646: L glutamate L cysteine gamma ligase ADP forming | ATP + L-Glutamate + L-Cysteine → H+ + ADP + Phosphate + Gamma-L-Glutamyl-L-cysteine | cytosol | 6.3.2.2 | Aliivibrio_finisterrensis_MAG_01__testmultiplegenomes.RAST.CDS.1133 | -
R_rxn00351: gamma L glutamyl L cysteine glycine ligase ADP forming | ATP + Glycine + Gamma-L-Glutamyl-L-cysteine → H+ + ADP + Phosphate + Reduced glutathione | cytosol | 6.3.2.3 | Aliivibrio_finisterrensis_MAG_01__testmultiplegenomes.RAST.CDS.943 | -
R_rxn00086: glutathione NADP plus oxidoreductase | Nicotinamide adenine dinucleotide phosphate + 2 Reduced glutathione ⇌ H+ + Nicotinamide adenine dinucleotide phosphate - reduced + Oxidized glutathione | cytosol | 1.6.4.2, 1.8.1.7 | Aliivibrio_finisterrensis_MAG_01__testmultiplegenomes.RAST.CDS.649 or Aliivibrio_finisterrensis_MAG_01__testmultiplegenomes.RAST.CDS.647 | -